Regulon: Aco014193 targets
Species: Ananas comosus
Database: PlantRegMap
Method: promoter scan with the factor's binding motif, no further support

Genes with the motif in their promoter (2414):
Aco000018, Aco000025, Aco000034, Aco000077, Aco000090, Aco000100, Aco000109, Aco000110, Aco000118, Aco000130, Aco000143, Aco000147, Aco000148, Aco000153, Aco000155, Aco000159, Aco000164, Aco000174, Aco000182, Aco000184, Aco000190, Aco000191, Aco000194, Aco000200, Aco000219,
Aco000240, Aco000245, Aco000255, Aco000260, Aco000262, Aco000297, Aco000315, Aco000318, Aco000321, Aco000349, Aco000388, Aco000395, Aco000398, Aco000414, Aco000416, Aco000421, Aco000455, Aco000459, Aco000461, Aco000487, Aco000490, Aco000491, Aco000492, Aco000510, Aco000522,
Aco000524, Aco000532, Aco000542, Aco000544, Aco000556, Aco000561, Aco000573, Aco000581, Aco000592, Aco000598, Aco000606, Aco000610, Aco000617, Aco000627, Aco000645, Aco000651, Aco000660, Aco000674, Aco000675, Aco000678, Aco000684, Aco000700, Aco000710, Aco000729, Aco000764,
Aco000773, Aco000798, Aco000800, Aco000825, Aco000826, Aco000841, Aco000858, Aco000861, Aco000867, Aco000880, Aco000883, Aco000897, Aco000902, Aco000906, Aco000924, Aco000928, Aco000966, Aco000980, Aco000990, Aco000993, Aco001000, Aco001016, Aco001042, Aco001059, Aco001064,
Aco001065, Aco001078, Aco001079, Aco001085, Aco001091, Aco001100, Aco001105, Aco001111, Aco001122, Aco001127, Aco001164, Aco001170, Aco001188, Aco001208, Aco001211, Aco001215, Aco001216, Aco001222, Aco001226, Aco001230, Aco001239, Aco001241, Aco001243, Aco001259, Aco001266,
Aco001268, Aco001270, Aco001303, Aco001326, Aco001331, Aco001343, Aco001344, Aco001351, Aco001356, Aco001359, Aco001377, Aco001388, Aco001395, Aco001426, Aco001443, Aco001444, Aco001494, Aco001500, Aco001509, Aco001522, Aco001544, Aco001548, Aco001553, Aco001554, Aco001563,
Aco001591, Aco001593, Aco001594, Aco001605, Aco001615, Aco001620, Aco001631, Aco001636, Aco001661, Aco001675, Aco001696, Aco001702, Aco001709, Aco001714, Aco001724, Aco001730, Aco001746, Aco001747, Aco001766, Aco001772, Aco001778, Aco001782, Aco001784, Aco001786, Aco001812,
Aco001837, Aco001838, Aco001855, Aco001869, Aco001889, Aco001897, Aco001901, Aco001907, Aco001940, Aco001954, Aco001957, Aco001959, Aco001961, Aco001964, Aco001970, Aco001972, Aco001982, Aco001994, Aco002014, Aco002029, Aco002031, Aco002037, Aco002045, Aco002054, Aco002055,
Aco002057, Aco002101, Aco002103, Aco002133, Aco002139, Aco002162, Aco002173, Aco002179, Aco002183, Aco002189, Aco002190, Aco002195, Aco002211, Aco002223, Aco002230, Aco002235, Aco002245, Aco002253, Aco002260, Aco002269, Aco002299, Aco002355, Aco002379, Aco002386, Aco002403,
Aco002420, Aco002438, Aco002449, Aco002464, Aco002469, Aco002480, Aco002487, Aco002488, Aco002489, Aco002492, Aco002510, Aco002512, Aco002514, Aco002549, Aco002552, Aco002554, Aco002556, Aco002557, Aco002563, Aco002564, Aco002568, Aco002569, Aco002591, Aco002604, Aco002611,
Aco002618, Aco002620, Aco002627, Aco002628, Aco002647, Aco002650, Aco002659, Aco002668, Aco002674, Aco002683, Aco002686, Aco002689, Aco002691, Aco002693, Aco002703, Aco002704, Aco002713, Aco002715, Aco002716, Aco002722, Aco002734, Aco002736, Aco002737, Aco002757, Aco002780,
Aco002814, Aco002815, Aco002824, Aco002825, Aco002835, Aco002837, Aco002876, Aco002899, Aco002910, Aco002912, Aco002914, Aco002919, Aco002923, Aco002930, Aco002938, Aco002940, Aco002951, Aco002965, Aco002991, Aco002995, Aco003008, Aco003082, Aco003084, Aco003130, Aco003193,
Aco003196, Aco003215, Aco003225, Aco003236, Aco003243, Aco003244, Aco003249, Aco003262, Aco003264, Aco003266, Aco003278, Aco003289, Aco003308, Aco003309, Aco003334, Aco003349, Aco003363, Aco003386, Aco003387, Aco003392, Aco003431, Aco003437, Aco003449, Aco003454, Aco003474,
Aco003485, Aco003500, Aco003513, Aco003518, Aco003543, Aco003564, Aco003583, Aco003617, Aco003623, Aco003636, Aco003645, Aco003664, Aco003668, Aco003671, Aco003699, Aco003703, Aco003708, Aco003711, Aco003741, Aco003750, Aco003753, Aco003754, Aco003782, Aco003797, Aco003806,
Aco003812, Aco003831, Aco003838, Aco003856, Aco003860, Aco003867, Aco003873, Aco003891, Aco003895, Aco003900, Aco003920, Aco003953, Aco003964, Aco003969, Aco003990, Aco003991, Aco003993, Aco004001, Aco004041, Aco004043, Aco004060, Aco004068, Aco004084, Aco004088, Aco004093,
Aco004098, Aco004105, Aco004113, Aco004128, Aco004129, Aco004143, Aco004154, Aco004156, Aco004158, Aco004201, Aco004265, Aco004271, Aco004281, Aco004288, Aco004298, Aco004321, Aco004332, Aco004345, Aco004350, Aco004360, Aco004369, Aco004372, Aco004384, Aco004395, Aco004405,
Aco004423, Aco004443, Aco004469, Aco004479, Aco004480, Aco004504, Aco004507, Aco004527, Aco004528, Aco004538, Aco004540, Aco004545, Aco004549, Aco004550, Aco004556, Aco004558, Aco004561, Aco004563, Aco004564, Aco004595, Aco004607, Aco004609, Aco004611, Aco004613, Aco004624,
Aco004644, Aco004673, Aco004682, Aco004706, Aco004708, Aco004709, Aco004762, Aco004771, Aco004786, Aco004795, Aco004798, Aco004800, Aco004823, Aco004826, Aco004833, Aco004840, Aco004847, Aco004855, Aco004862, Aco004867, Aco004873, Aco004921, Aco004922, Aco004924, Aco004941,
Aco004956, Aco004976, Aco004991, Aco005001, Aco005017, Aco005020, Aco005042, Aco005053, Aco005059, Aco005063, Aco005092, Aco005096, Aco005107, Aco005114, Aco005118, Aco005120, Aco005124, Aco005126, Aco005128, Aco005132, Aco005141, Aco005147, Aco005153, Aco005203, Aco005209,
Aco005214, Aco005226, Aco005250, Aco005278, Aco005279, Aco005317, Aco005321, Aco005329, Aco005337, Aco005338, Aco005345, Aco005353, Aco005366, Aco005373, Aco005378, Aco005393, Aco005401, Aco005414, Aco005417, Aco005422, Aco005445, Aco005447, Aco005451, Aco005457, Aco005463,
Aco005474, Aco005482, Aco005497, Aco005501, Aco005507, Aco005523, Aco005527, Aco005529, Aco005534, Aco005547, Aco005565, Aco005568, Aco005569, Aco005572, Aco005590, Aco005598, Aco005630, Aco005637, Aco005642, Aco005657, Aco005665, Aco005692, Aco005697, Aco005698, Aco005716,
Aco005726, Aco005731, Aco005732, Aco005744, Aco005746, Aco005750, Aco005755, Aco005766, Aco005781, Aco005784, Aco005802, Aco005805, Aco005820, Aco005838, Aco005845, Aco005857, Aco005861, Aco005862, Aco005863, Aco005867, Aco005884, Aco005885, Aco005914, Aco005915, Aco005919,
Aco005931, Aco005937, Aco005939, Aco005949, Aco005963, Aco006002, Aco006007, Aco006008, Aco006020, Aco006021, Aco006022, Aco006024, Aco006025, Aco006043, Aco006046, Aco006058, Aco006063, Aco006064, Aco006067, Aco006075, Aco006083, Aco006084, Aco006092, Aco006095, Aco006102,
Aco006138, Aco006139, Aco006140, Aco006167, Aco006174, Aco006179, Aco006193, Aco006195, Aco006202, Aco006208, Aco006215, Aco006219, Aco006227, Aco006228, Aco006238, Aco006240, Aco006242, Aco006273, Aco006278, Aco006293, Aco006294, Aco006304, Aco006319, Aco006323, Aco006326,
Aco006327, Aco006328, Aco006330, Aco006343, Aco006346, Aco006356, Aco006380, Aco006387, Aco006405, Aco006417, Aco006448, Aco006457, Aco006459, Aco006466, Aco006467, Aco006476, Aco006503, Aco006534, Aco006537, Aco006563, Aco006575, Aco006592, Aco006608, Aco006609, Aco006618,
Aco006633, Aco006652, Aco006672, Aco006677, Aco006679, Aco006703, Aco006728, Aco006729, Aco006733, Aco006747, Aco006755, Aco006780, Aco006791, Aco006813, Aco006823, Aco006838, Aco006851, Aco006864, Aco006866, Aco006870, Aco006922, Aco006927, Aco006948, Aco006961, Aco006970,
Aco006972, Aco006980, Aco007038, Aco007041, Aco007045, Aco007049, Aco007063, Aco007080, Aco007083, Aco007092, Aco007098, Aco007106, Aco007112, Aco007113, Aco007115, Aco007123, Aco007129, Aco007130, Aco007133, Aco007149, Aco007150, Aco007162, Aco007185, Aco007188, Aco007200,
Aco007212, Aco007218, Aco007223, Aco007237, Aco007246, Aco007267, Aco007277, Aco007285, Aco007304, Aco007332, Aco007341, Aco007357, Aco007359, Aco007368, Aco007378, Aco007410, Aco007412, Aco007419, Aco007420, Aco007424, Aco007447, Aco007468, Aco007500, Aco007502, Aco007505,
Aco007534, Aco007537, Aco007542, Aco007553, Aco007557, Aco007561, Aco007562, Aco007570, Aco007573, Aco007581, Aco007588, Aco007589, Aco007590, Aco007610, Aco007624, Aco007639, Aco007646, Aco007657, Aco007661, Aco007666, Aco007705, Aco007713, Aco007717, Aco007720, Aco007741,
Aco007749, Aco007752, Aco007782, Aco007786, Aco007788, Aco007797, Aco007803, Aco007814, Aco007815, Aco007846, Aco007847, Aco007849, Aco007854, Aco007866, Aco007896, Aco007897, Aco007904, Aco007907, Aco007911, Aco007913, Aco007916, Aco007924, Aco007925, Aco007929, Aco007930,
Aco007944, Aco007949, Aco007977, Aco007978, Aco007981, Aco007982, Aco007996, Aco007998, Aco008015, Aco008021, Aco008022, Aco008046, Aco008047, Aco008060, Aco008064, Aco008070, Aco008071, Aco008076, Aco008083, Aco008102, Aco008109, Aco008133, Aco008163, Aco008164, Aco008175,
Aco008176, Aco008177, Aco008181, Aco008186, Aco008189, Aco008192, Aco008196, Aco008202, Aco008208, Aco008215, Aco008229, Aco008258, Aco008262, Aco008277, Aco008278, Aco008285, Aco008294, Aco008315, Aco008316, Aco008319, Aco008321, Aco008325, Aco008338, Aco008346, Aco008368,
Aco008375, Aco008387, Aco008409, Aco008411, Aco008420, Aco008438, Aco008444, Aco008455, Aco008464, Aco008479, Aco008486, Aco008513, Aco008517, Aco008538, Aco008564, Aco008566, Aco008568, Aco008576, Aco008583, Aco008584, Aco008592, Aco008598, Aco008604, Aco008615, Aco008632,
Aco008655, Aco008656, Aco008669, Aco008693, Aco008720, Aco008726, Aco008749, Aco008768, Aco008771, Aco008795, Aco008797, Aco008812, Aco008817, Aco008818, Aco008821, Aco008835, Aco008870, Aco008877, Aco008883, Aco008886, Aco008888, Aco008895, Aco008900, Aco008912, Aco008920,
Aco008924, Aco008926, Aco008935, Aco008944, Aco008946, Aco008955, Aco008956, Aco008971, Aco008973, Aco008987, Aco008989, Aco009025, Aco009029, Aco009040, Aco009045, Aco009049, Aco009060, Aco009067, Aco009082, Aco009092, Aco009093, Aco009096, Aco009098, Aco009141, Aco009158,
Aco009178, Aco009190, Aco009202, Aco009205, Aco009208, Aco009210, Aco009212, Aco009229, Aco009239, Aco009241, Aco009244, Aco009251, Aco009268, Aco009274, Aco009279, Aco009287, Aco009299, Aco009307, Aco009318, Aco009319, Aco009325, Aco009334, Aco009353, Aco009365, Aco009366,
Aco009367, Aco009373, Aco009374, Aco009383, Aco009398, Aco009400, Aco009407, Aco009410, Aco009411, Aco009430, Aco009433, Aco009453, Aco009464, Aco009469, Aco009474, Aco009485, Aco009497, Aco009500, Aco009501, Aco009513, Aco009522, Aco009536, Aco009540, Aco009541, Aco009547,
Aco009548, Aco009553, Aco009559, Aco009562, Aco009578, Aco009585, Aco009593, Aco009595, Aco009600, Aco009618, Aco009655, Aco009672, Aco009679, Aco009739, Aco009751, Aco009766, Aco009796, Aco009798, Aco009804, Aco009817, Aco009846, Aco009847, Aco009849, Aco009917, Aco009921,
Aco009929, Aco009930, Aco009940, Aco009943, Aco009966, Aco009982, Aco010060, Aco010077, Aco010098, Aco010133, Aco010138, Aco010168, Aco010169, Aco010185, Aco010186, Aco010213, Aco010218, Aco010247, Aco010286, Aco010298, Aco010303, Aco010321, Aco010323, Aco010325, Aco010328,
Aco010334, Aco010363, Aco010365, Aco010368, Aco010382, Aco010393, Aco010408, Aco010418, Aco010419, Aco010437, Aco010447, Aco010456, Aco010466, Aco010500, Aco010520, Aco010533, Aco010546, Aco010551, Aco010557, Aco010559, Aco010562, Aco010592, Aco010595, Aco010596, Aco010602,
Aco010603, Aco010605, Aco010611, Aco010614, Aco010623, Aco010643, Aco010645, Aco010663, Aco010671, Aco010678, Aco010694, Aco010713, Aco010737, Aco010754, Aco010759, Aco010774, Aco010787, Aco010797, Aco010809, Aco010812, Aco010823, Aco010827, Aco010844, Aco010941, Aco010944,
Aco010953, Aco010959, Aco010965, Aco010970, Aco010976, Aco010979, Aco010986, Aco011000, Aco011009, Aco011045, Aco011050, Aco011059, Aco011067, Aco011089, Aco011097, Aco011100, Aco011102, Aco011103, Aco011105, Aco011110, Aco011111, Aco011119, Aco011134, Aco011178, Aco011197,
Aco011198, Aco011199, Aco011219, Aco011226, Aco011233, Aco011236, Aco011238, Aco011269, Aco011271, Aco011286, Aco011289, Aco011323, Aco011325, Aco011326, Aco011338, Aco011341, Aco011347, Aco011363, Aco011366, Aco011373, Aco011374, Aco011391, Aco011398, Aco011443, Aco011457,
Aco011460, Aco011461, Aco011464, Aco011483, Aco011487, Aco011497, Aco011499, Aco011522, Aco011527, Aco011539, Aco011541, Aco011543, Aco011548, Aco011554, Aco011559, Aco011571, Aco011588, Aco011589, Aco011592, Aco011598, Aco011599, Aco011603, Aco011605, Aco011618, Aco011622,
Aco011644, Aco011645, Aco011669, Aco011673, Aco011674, Aco011685, Aco011713, Aco011721, Aco011725, Aco011745, Aco011755, Aco011757, Aco011768, Aco011793, Aco011815, Aco011840, Aco011867, Aco011869, Aco011871, Aco011873, Aco011883, Aco011886, Aco011889, Aco011894, Aco011903,
Aco011911, Aco011916, Aco011939, Aco011942, Aco011950, Aco011959, Aco011969, Aco011988, Aco011998, Aco012000, Aco012004, Aco012005, Aco012024, Aco012042, Aco012044, Aco012046, Aco012069, Aco012071, Aco012079, Aco012081, Aco012106, Aco012135, Aco012141, Aco012177, Aco012199,
Aco012206, Aco012219, Aco012224, Aco012225, Aco012275, Aco012278, Aco012284, Aco012298, Aco012300, Aco012314, Aco012337, Aco012344, Aco012346, Aco012352, Aco012358, Aco012362, Aco012369, Aco012370, Aco012371, Aco012373, Aco012414, Aco012427, Aco012430, Aco012442, Aco012451,
Aco012466, Aco012486, Aco012487, Aco012497, Aco012509, Aco012512, Aco012514, Aco012515, Aco012521, Aco012530, Aco012545, Aco012546, Aco012557, Aco012578, Aco012579, Aco012586, Aco012591, Aco012593, Aco012602, Aco012604, Aco012608, Aco012613, Aco012616, Aco012624, Aco012633,
Aco012641, Aco012720, Aco012730, Aco012732, Aco012742, Aco012766, Aco012770, Aco012772, Aco012779, Aco012783, Aco012788, Aco012792, Aco012801, Aco012802, Aco012836, Aco012843, Aco012857, Aco012889, Aco012892, Aco012893, Aco012899, Aco012903, Aco012930, Aco012932, Aco012951,
Aco013002, Aco013006, Aco013008, Aco013029, Aco013045, Aco013052, Aco013053, Aco013071, Aco013084, Aco013096, Aco013108, Aco013113, Aco013118, Aco013124, Aco013133, Aco013135, Aco013169, Aco013184, Aco013192, Aco013202, Aco013209, Aco013215, Aco013217, Aco013227, Aco013237,
Aco013248, Aco013252, Aco013258, Aco013267, Aco013268, Aco013276, Aco013277, Aco013282, Aco013283, Aco013295, Aco013299, Aco013315, Aco013319, Aco013333, Aco013352, Aco013357, Aco013366, Aco013372, Aco013375, Aco013377, Aco013419, Aco013424, Aco013437, Aco013470, Aco013474,
Aco013503, Aco013512, Aco013515, Aco013520, Aco013533, Aco013534, Aco013536, Aco013540, Aco013542, Aco013551, Aco013552, Aco013554, Aco013559, Aco013562, Aco013568, Aco013570, Aco013585, Aco013587, Aco013610, Aco013618, Aco013622, Aco013641, Aco013642, Aco013657, Aco013660,
Aco013662, Aco013677, Aco013685, Aco013699, Aco013712, Aco013714, Aco013716, Aco013717, Aco013721, Aco013746, Aco013752, Aco013777, Aco013802, Aco013816, Aco013829, Aco013848, Aco013863, Aco013868, Aco013875, Aco013877, Aco013887, Aco013906, Aco013907, Aco013912, Aco013920,
Aco013930, Aco013935, Aco013938, Aco013945, Aco013950, Aco013959, Aco013974, Aco013976, Aco013990, Aco013997, Aco014020, Aco014029, Aco014050, Aco014057, Aco014066, Aco014067, Aco014070, Aco014088, Aco014089, Aco014112, Aco014113, Aco014115, Aco014118, Aco014125, Aco014134,
Aco014140, Aco014158, Aco014165, Aco014167, Aco014178, Aco014195, Aco014199, Aco014213, Aco014215, Aco014239, Aco014241, Aco014246, Aco014281, Aco014287, Aco014297, Aco014298, Aco014319, Aco014326, Aco014378, Aco014379, Aco014407, Aco014416, Aco014419, Aco014426, Aco014454,
Aco014473, Aco014484, Aco014487, Aco014494, Aco014495, Aco014498, Aco014504, Aco014515, Aco014516, Aco014554, Aco014571, Aco014573, Aco014578, Aco014586, Aco014591, Aco014593, Aco014600, Aco014605, Aco014612, Aco014631, Aco014633, Aco014642, Aco014643, Aco014644, Aco014647,
Aco014686, Aco014705, Aco014707, Aco014713, Aco014720, Aco014735, Aco014740, Aco014746, Aco014749, Aco014789, Aco014790, Aco014794, Aco014815, Aco014837, Aco014840, Aco014850, Aco014855, Aco014873, Aco014895, Aco014899, Aco014908, Aco014955, Aco014971, Aco014972, Aco014978,
Aco014980, Aco014987, Aco014991, Aco014992, Aco014995, Aco015001, Aco015011, Aco015013, Aco015026, Aco015037, Aco015040, Aco015047, Aco015048, Aco015059, Aco015067, Aco015074, Aco015108, Aco015113, Aco015128, Aco015145, Aco015149, Aco015160, Aco015165, Aco015178, Aco015197,
Aco015202, Aco015203, Aco015226, Aco015237, Aco015238, Aco015246, Aco015252, Aco015256, Aco015282, Aco015288, Aco015291, Aco015352, Aco015370, Aco015371, Aco015389, Aco015392, Aco015398, Aco015416, Aco015446, Aco015456, Aco015493, Aco015533, Aco015534, Aco015538, Aco015543,
Aco015544, Aco015555, Aco015560, Aco015561, Aco015570, Aco015576, Aco015592, Aco015599, Aco015619, Aco015623, Aco015631, Aco015639, Aco015647, Aco015649, Aco015656, Aco015668, Aco015672, Aco015673, Aco015687, Aco015693, Aco015712, Aco015713, Aco015717, Aco015720, Aco015741,
Aco015777, Aco015790, Aco015794, Aco015807, Aco015809, Aco015811, Aco015819, Aco015840, Aco015846, Aco015893, Aco015895, Aco015901, Aco015902, Aco015905, Aco015914, Aco015919, Aco015969, Aco015970, Aco015973, Aco015980, Aco015990, Aco015994, Aco015995, Aco016000, Aco016005,
Aco016006, Aco016014, Aco016043, Aco016057, Aco016096, Aco016124, Aco016136, Aco016143, Aco016148, Aco016163, Aco016180, Aco016182, Aco016183, Aco016237, Aco016242, Aco016257, Aco016269, Aco016274, Aco016275, Aco016277, Aco016303, Aco016311, Aco016321, Aco016323, Aco016329,
Aco016347, Aco016350, Aco016359, Aco016382, Aco016387, Aco016404, Aco016419, Aco016424, Aco016440, Aco016442, Aco016476, Aco016478, Aco016485, Aco016510, Aco016512, Aco016513, Aco016524, Aco016543, Aco016554, Aco016567, Aco016571, Aco016582, Aco016589, Aco016611, Aco016620,
Aco016625, Aco016634, Aco016655, Aco016661, Aco016662, Aco016689, Aco016697, Aco016701, Aco016719, Aco016736, Aco016740, Aco016750, Aco016813, Aco016814, Aco016820, Aco016829, Aco016838, Aco016850, Aco016856, Aco016858, Aco016878, Aco016889, Aco016892, Aco016896, Aco016898,
Aco016904, Aco016910, Aco016916, Aco016927, Aco016945, Aco016946, Aco016947, Aco016967, Aco016971, Aco016976, Aco016980, Aco016992, Aco016994, Aco016997, Aco016998, Aco017010, Aco017031, Aco017041, Aco017042, Aco017047, Aco017065, Aco017084, Aco017089, Aco017090, Aco017092,
Aco017114, Aco017170, Aco017171, Aco017179, Aco017192, Aco017193, Aco017197, Aco017201, Aco017202, Aco017210, Aco017213, Aco017234, Aco017235, Aco017243, Aco017261, Aco017262, Aco017290, Aco017298, Aco017302, Aco017312, Aco017317, Aco017324, Aco017325, Aco017327, Aco017339,
Aco017341, Aco017346, Aco017348, Aco017351, Aco017352, Aco017353, Aco017362, Aco017367, Aco017377, Aco017415, Aco017437, Aco017464, Aco017502, Aco017505, Aco017506, Aco017511, Aco017512, Aco017521, Aco017525, Aco017528, Aco017541, Aco017542, Aco017547, Aco017576, Aco017577,
Aco017584, Aco017628, Aco017641, Aco017654, Aco017685, Aco017690, Aco017704, Aco017713, Aco017714, Aco017716, Aco017717, Aco017750, Aco017759, Aco017761, Aco017775, Aco017786, Aco017806, Aco017814, Aco017825, Aco017828, Aco017855, Aco017858, Aco017892, Aco017893, Aco017895,
Aco017920, Aco017925, Aco017927, Aco017944, Aco017957, Aco017973, Aco017978, Aco017979, Aco017984, Aco017985, Aco017988, Aco017996, Aco018001, Aco018004, Aco018031, Aco018051, Aco018074, Aco018078, Aco018086, Aco018091, Aco018105, Aco018115, Aco018120, Aco018140, Aco018148,
Aco018156, Aco018159, Aco018167, Aco018168, Aco018169, Aco018175, Aco018176, Aco018177, Aco018216, Aco018217, Aco018231, Aco018249, Aco018262, Aco018264, Aco018278, Aco018297, Aco018332, Aco018342, Aco018344, Aco018359, Aco018374, Aco018391, Aco018410, Aco018416, Aco018426,
Aco018439, Aco018464, Aco018465, Aco018480, Aco018482, Aco018501, Aco018530, Aco018531, Aco018538, Aco018542, Aco018543, Aco018544, Aco018570, Aco018577, Aco018579, Aco018610, Aco018631, Aco018636, Aco018653, Aco018691, Aco018701, Aco018762, Aco018768, Aco018780, Aco018782,
Aco018812, Aco018816, Aco018819, Aco018821, Aco018829, Aco018832, Aco018833, Aco018834, Aco018835, Aco018848, Aco018865, Aco018869, Aco018876, Aco018905, Aco018946, Aco018962, Aco018963, Aco018991, Aco018994, Aco018996, Aco019002, Aco019007, Aco019024, Aco019040, Aco019047,
Aco019088, Aco019103, Aco019105, Aco019129, Aco019157, Aco019197, Aco019200, Aco019203, Aco019205, Aco019218, Aco019233, Aco019261, Aco019282, Aco019290, Aco019302, Aco019305, Aco019324, Aco019331, Aco019351, Aco019354, Aco019375, Aco019387, Aco019421, Aco019423, Aco019428,
Aco019434, Aco019487, Aco019496, Aco019507, Aco019540, Aco019541, Aco019542, Aco019553, Aco019554, Aco019566, Aco019568, Aco019576, Aco019579, Aco019619, Aco019621, Aco019651, Aco019676, Aco019678, Aco019679, Aco019693, Aco019698, Aco019703, Aco019705, Aco019739, Aco019757,
Aco019761, Aco019768, Aco019771, Aco019824, Aco019893, Aco019898, Aco019900, Aco019918, Aco019957, Aco019975, Aco019993, Aco020009, Aco020023, Aco020025, Aco020037, Aco020038, Aco020057, Aco020080, Aco020082, Aco020084, Aco020089, Aco020095, Aco020104, Aco020116, Aco020128,
Aco020183, Aco020189, Aco020217, Aco020218, Aco020245, Aco020253, Aco020255, Aco020257, Aco020290, Aco020320, Aco020398, Aco020410, Aco020476, Aco020528, Aco020531, Aco020553, Aco020559, Aco020560, Aco020563, Aco020570, Aco020596, Aco020631, Aco020641, Aco020669, Aco020675,
Aco020678, Aco020685, Aco020692, Aco020693, Aco020748, Aco020749, Aco020775, Aco020798, Aco020805, Aco020809, Aco020821, Aco020866, Aco020873, Aco020885, Aco020891, Aco020909, Aco020925, Aco020931, Aco020948, Aco020959, Aco020986, Aco020988, Aco021010, Aco021081, Aco021105,
Aco021125, Aco021159, Aco021174, Aco021178, Aco021189, Aco021201, Aco021233, Aco021241, Aco021246, Aco021248, Aco021250, Aco021270, Aco021271, Aco021278, Aco021299, Aco021300, Aco021315, Aco021317, Aco021318, Aco021322, Aco021346, Aco021358, Aco021370, Aco021388, Aco021389,
Aco021405, Aco021408, Aco021416, Aco021428, Aco021459, Aco021544, Aco021551, Aco021569, Aco021575, Aco021576, Aco021595, Aco021608, Aco021642, Aco021651, Aco021653, Aco021663, Aco021666, Aco021689, Aco021706, Aco021707, Aco021708, Aco021711, Aco021741, Aco021782, Aco021790,
Aco021798, Aco021805, Aco021864, Aco021906, Aco021921, Aco021931, Aco021969, Aco021986, Aco021993, Aco021998, Aco022053, Aco022073, Aco022082, Aco022142, Aco022149, Aco022167, Aco022199, Aco022220, Aco022222, Aco022230, Aco022267, Aco022281, Aco022311, Aco022389, Aco022402,
Aco022413, Aco022414, Aco022461, Aco022501, Aco022510, Aco022516, Aco022553, Aco022554, Aco022570, Aco022582, Aco022589, Aco022592, Aco022629, Aco022642, Aco022652, Aco022654, Aco022687, Aco022705, Aco022709, Aco022741, Aco022750, Aco022754, Aco022755, Aco022784, Aco022802,
Aco022821, Aco022835, Aco022855, Aco022859, Aco022867, Aco022871, Aco022874, Aco022906, Aco022929, Aco022930, Aco022946, Aco022948, Aco022963, Aco022971, Aco023030, Aco023067, Aco023091, Aco023104, Aco023124, Aco023127, Aco023134, Aco023136, Aco023140, Aco023145, Aco023165,
Aco023204, Aco023205, Aco023208, Aco023284, Aco023290, Aco023323, Aco023333, Aco023343, Aco023383, Aco023390, Aco023421, Aco023426, Aco023433, Aco023457, Aco023503, Aco023514, Aco023520, Aco023521, Aco023542, Aco023554, Aco023558, Aco023588, Aco023618, Aco023638, Aco023680,
Aco023766, Aco023767, Aco023809, Aco023854, Aco023857, Aco023867, Aco023965, Aco023966, Aco024010, Aco024013, Aco024015, Aco024016, Aco024018, Aco024037, Aco024128, Aco024170, Aco024178, Aco024179, Aco024192, Aco024202, Aco024235, Aco024236, Aco024242, Aco024257, Aco024260,
Aco024268, Aco024308, Aco024331, Aco024348, Aco024351, Aco024375, Aco024390, Aco024399, Aco024400, Aco024427, Aco024441, Aco024463, Aco024466, Aco024512, Aco024605, Aco024612, Aco024689, Aco024706, Aco024737, Aco024829, Aco024853, Aco024873, Aco024876, Aco024982, Aco025048,
Aco025078, Aco025094, Aco025172, Aco025173, Aco025197, Aco025227, Aco025262, Aco025284, Aco025299, Aco025337, Aco025357, Aco025416, Aco025464, Aco025499, Aco025510, Aco025516, Aco025517, Aco025522, Aco025536, Aco025565, Aco025625, Aco025635, Aco025678, Aco025680, Aco025704,
Aco025724, Aco025737, Aco025741, Aco025743, Aco025754, Aco025758, Aco025869, Aco025885, Aco025886, Aco025890, Aco025937, Aco025942, Aco026007, Aco026036, Aco026045, Aco026054, Aco026058, Aco026062, Aco026064, Aco026070, Aco026086, Aco026090, Aco026255, Aco026273, Aco026274,
Aco026280, Aco026331, Aco026332, Aco026333, Aco026400, Aco026412, Aco026421, Aco026431, Aco026436, Aco026472, Aco026493, Aco026499, Aco026500, Aco026503, Aco026506, Aco026507, Aco026517, Aco026529, Aco026548, Aco026557, Aco026584, Aco026589, Aco026604, Aco026616, Aco026635,
Aco026644, Aco026665, Aco026738, Aco026741, Aco026778, Aco026796, Aco026797, Aco026869, Aco026877, Aco026881, Aco026888, Aco026892, Aco026896, Aco026905, Aco026906, Aco026929, Aco026974, Aco026990, Aco026994, Aco027000, Aco027052, Aco027067, Aco027068, Aco027073, Aco027142,
Aco027177, Aco027180, Aco027187, Aco027221, Aco027339, Aco027351, Aco027352, Aco027353, Aco027397, Aco027398, Aco027402, Aco027421, Aco027423, Aco027438, Aco027443, Aco027477, Aco027504, Aco027572, Aco027576, Aco027577, Aco027597, Aco027629, Aco027695, Aco027696, Aco027698,
Aco027703, Aco027705, Aco027706, Aco027717, Aco027743, Aco027744, Aco027758, Aco027872, Aco027922, Aco027928, Aco027945, Aco027970, Aco028012, Aco028040, Aco028127, Aco028130, Aco028141, Aco028285, Aco028348, Aco028350, Aco028413, Aco028417, Aco028425, Aco028440, Aco028490,
Aco028509, Aco028553, Aco028568, Aco028583, Aco028590, Aco028601, Aco028639, Aco028684, Aco028706, Aco028748, Aco028768, Aco028804, Aco028809, Aco028810, Aco028949, Aco028999, Aco029009, Aco029040, Aco029099, Aco029105, Aco029160, Aco029164, Aco029210, Aco029219, Aco029253,
Aco029254, Aco029257, Aco029262, Aco029301, Aco029310, Aco029317, Aco029375, Aco029382, Aco029392, Aco029397, Aco029408, Aco029450, Aco029467, Aco029498, Aco029502, Aco029505, Aco029532, Aco029559, Aco029564, Aco029575, Aco029579, Aco029616, Aco029619, Aco029633, Aco029731,
Aco029740, Aco029809, Aco029826, Aco029930, Aco029938, Aco030009, Aco030032, Aco030060, Aco030087, Aco030093, Aco030107, Aco030129, Aco030189, Aco030255, Aco030262, Aco030266, Aco030286, Aco030371, Aco030389, Aco030406, Aco030421, Aco030464, Aco030494, Aco030495, Aco030499,
Aco030500, Aco030505, Aco030544, Aco030545, Aco030548, Aco030598, Aco030606, Aco030607, Aco030617, Aco030655, Aco030685, Aco030771, Aco030772, Aco030787, Aco030839, Aco030876, Aco030973, Aco030983, Aco030994, Aco031021, Aco031028, Aco031048, Aco031058, Aco031075, Aco031080,
Aco031100, Aco031114, Aco031117, Aco031118, Aco031156, Aco031160, Aco031174, Aco031200, Aco031207, Aco031211, Aco031316, Aco031360, Aco031377, Aco031398, Aco031414, Aco031424, Aco031453, Aco031480, Aco031509, Aco031521, Aco031543, Aco031580, Aco031614, Aco031615, Aco031628,
Aco031629, Aco031679, Aco031690, Aco031708, Aco031711, Aco031719, Aco031748, Aco031765, Aco031773, Aco031779, Aco031819, Aco031823, Aco031841, Aco031875
